EMBL GEMs Sulfurihydrogenibium azorense Az Fu1: Alternate Carbon Metabolism
Organism: Sulfurihydrogenibium azorense Az Fu1
28 reactions and 24 genes.
The model file names no subsystems; reactions are grouped by the subsystem or pathway that their identifiers have in BiGG, VMH, KEGG or MetaCyc, so a group may be only a fragment of its pathway.

1. S-Propane-1,2-diol facilitated transport
   (S)-Propane-1,2-diol [extracellular space] <=> (S)-Propane-1,2-diol [cytosol]

2. Lacaldehyde reductase (S-propane-1,2-diol forming), EC 1.1.1.77
   H+ + L-Lactaldehyde + NADH <=> (S)-Propane-1,2-diol + NAD+  (cytosol)
   Genes: WP_012675079.1

3. Arabinose-5-phosphate isomerase, EC 5.3.1.13
   D-Ribulose 5-phosphate <=> D-Arabinose 5-phosphate  (cytosol)
   Genes: WP_012674650.1

4. Acetate-CoA ligase (ADP-forming), EC 6.2.1.13
   ATP + CoA + Propionate (n-C3:0) => ADP + Phosphate + Propanoyl-CoA  (cytosol)

5. 2-methylcitrate synthase, EC 2.3.3.5
   H2O + Oxaloacetate + Propanoyl-CoA => 2-Methylcitrate + CoA + H+  (cytosol)

6. 2-methylcitrate dehydratase, EC 4.2.1.79
   2-Methylcitrate => Cis-2-Methylaconitate + H2O  (cytosol)

7. 2-methylisocitrate dehydratase, EC 4.2.1.99
   Cis-2-Methylaconitate + H2O <=> Methylisocitrate  (cytosol)
   Genes: WP_012674287.1

8. Methylisocitrate lyase, EC 4.1.3.30
   Methylisocitrate <=> Pyruvate + Succinate  (cytosol)

9. L-fucose isomerase, EC 5.3.1.3
   D Arabinose <=> D-Ribulose  (cytosol)
   Genes: WP_012675101.1

10. 3,5-cyclic-nucleotide phosphodiesterase
   H2O + Cyclic diguanosine monophosphate => H+ + 5-Phosphoguanylyl(3->5)guanosine  (cytosol)
   Genes: WP_012673616.1 or WP_012673905.1 or WP_012674172.1 or WP_012674320.1 or WP_012674933.1 or WP_012674954.1 or WP_012675108.1

11. Glycerol-3-phosphate dehydrogenase (NADP), EC 1.1.1.94
   Glycerol 3-phosphate + NADP+ <=> Dihydroxyacetone phosphate + H+ + NADPH  (cytosol)
   Genes: WP_012675054.1

12. Tagatose-bisphosphate aldolase, EC 4.1.2.40
   D-Tagatose 1,6-biphosphate <=> Dihydroxyacetone phosphate + Glyceraldehyde 3-phosphate  (cytosol)

13. Galactokinase, EC 2.7.1.6
   ATP + D-Galactose <=> ADP + Alpha-D-Galactose 1-phosphate + H+  (cytosol)

14. UDPglucose--hexose-1-phosphate uridylyltransferase, EC 2.7.7.12
   Alpha-D-Galactose 1-phosphate + UDPglucose <=> D-Glucose 1-phosphate + UDPgalactose  (cytosol)
   Genes: WP_012673872.1

15. Phosphoglucomutase, EC 5.4.2.5
   D-Glucose 1-phosphate <=> D-Glucose 6-phosphate  (cytosol)
   Genes: WP_012674146.1

16. UDPglucose 4-epimerase, EC 5.1.3.2
   UDPglucose <=> UDPgalactose  (cytosol)
   Genes: WP_012673695.1 or WP_012674632.1

17. Galactitol-1-phosphate dehydrogenase, EC 1.1.1.251, 1.1.1.
   Galactitol 1-phosphate + NAD+ <=> H+ + NADH + D-Tagatose 6-phosphate  (cytosol)

18. Phosphofructokinase, EC 2.7.1.56
   ATP + D-Tagatose 6-phosphate => ADP + H+ + D-Tagatose 1,6-biphosphate  (cytosol)
   Genes: WP_041676036.1

19. 2-Oxobutanoate formate lyase, EC 2.3.1.54
   2-Oxobutanoate + CoA => Formate + Propanoyl-CoA  (cytosol)

20. Phosphoglycolate phosphatase, EC 3.1.3.18
   2-Phosphoglycolate + H2O => Glycolate + Phosphate  (cytosol)
   Genes: WP_012674752.1

21. Glycolate oxidase
   Glycolate + Menaquinone 8 => Glyoxylate + Menaquinol 8  (cytosol)
   Genes: WP_012673750.1 and WP_012674394.1

22. Phosphomannomutase, EC 5.4.2.8
   D-Mannose 1-phosphate <=> D-Mannose 6-phosphate  (cytosol)
   Genes: WP_012674146.1

23. Mannose-6-phosphate isomerase, EC 5.3.1.8
   D-Mannose 6-phosphate <=> D-Fructose 6-phosphate  (cytosol)
   Genes: WP_012673541.1 or WP_012674821.1

24. Phosphopentomutase, EC 5.4.2, 5.4.2.2, 5.4.2.7
   Alpha-D-Ribose 1-phosphate <=> Alpha-D-Ribose 5-phosphate  (cytosol)
   Genes: WP_012674146.1

25. Phosphopentomutase 2 (deoxyribose), EC 5.4.2.7
   2-Deoxy-D-ribose 1-phosphate <=> 2-Deoxy-D-ribose 5-phosphate  (cytosol)

26. Deoxyribose-phosphate aldolase, EC 4.1.2.4
   2-Deoxy-D-ribose 5-phosphate => Acetaldehyde + Glyceraldehyde 3-phosphate  (cytosol)
   Genes: WP_012673709.1

27. Aldehyde dehydrogenase (acetaldehyde, NAD), EC 1.2.1.5
   Acetaldehyde + H2O + NAD+ => Acetate + 2 H+ + NADH  (cytosol)
   Genes: WP_012674904.1

28. Xylose isomerase, EC 5.3.1.5
   D-Glucose <=> D-Fructose  (cytosol)